Lipoprotein biosynthesis (diacylglyceryl transfer) in Oceanobacillus limi

Class: Protein modification. Proteins placed by automatic annotation (unreviewed entries).

Member: phosphatidylglycerol--prolipoprotein diacylglyceryl transferase (EC 2.5.1.145). Genes: lgt (SAMN05216389_105172, A0A1I0BTI0)
  L-cysteinyl-[prolipoprotein] + a 1,2-diacyl-sn-glycero-3-phospho-(1'-sn-glycerol) = an S-1,2-diacyl-sn-glyceryl-L-cysteinyl-[prolipoprotein] + sn-glycerol 1-phosphate + H(+) [RHEA:56712]
